Naphthalene degradation - Saccharobesus litoralis
KEGG pathway cate00626
Organism: Saccharobesus litoralis (Prokaryotes > Bacteria > other Gammaproteobacteria > Saccharobesus)
Derived from the reference map by orthology, which does not show that the pathway is active here.
Class: Metabolism > Xenobiotics biodegradation and metabolism

## Reactions
- 1-Hydroxymethylnaphthalene => 1-Naphthaldehyde. 1-Hydroxymethylnaphthalene + NAD+ <=> 1-Naphthaldehyde + NADH + H+ (R06917, EC 1.1.1.1). Catalysed by S-(hydroxymethyl)glutathione dehydrogenase / alcohol dehydrogenase: C2869_08770.
- (2-Naphthyl)methanol => 2-Naphthaldehyde. (2-Naphthyl)methanol + NAD+ <=> 2-Naphthaldehyde + NADH + H+ (R06927, EC 1.1.1.1). Catalysed by S-(hydroxymethyl)glutathione dehydrogenase / alcohol dehydrogenase: C2869_08770.
